L-threonine biosynthesis in Marilutibacter maris

Class: Amino-acid biosynthesis. Proteins placed by automatic annotation (unreviewed entries).

Sub-pathway: L-threonine from L-aspartate
Step 1 of 5: aspartate kinase (EC 2.7.2.4); homoserine dehydrogenase (EC 1.1.1.3). Genes: C9I47_2775 (A0A2U9T6X4)
  L-aspartate + ATP = 4-phospho-L-aspartate + ADP [RHEA:23776]
  L-homoserine + NAD(+) = L-aspartate 4-semialdehyde + NADH + H(+) [RHEA:15757]
  L-homoserine + NADP(+) = L-aspartate 4-semialdehyde + NADPH + H(+) [RHEA:15761]
Step 2 of 5: aspartate-semialdehyde dehydrogenase (EC 1.2.1.11). Genes: asd (C9I47_1335, A0A2U9TBW1)
  L-aspartate 4-semialdehyde + phosphate + NADP(+) = 4-phospho-L-aspartate + NADPH + H(+) [RHEA:24284]
Step 3 of 5: homoserine dehydrogenase (EC 1.1.1.3). Genes: C9I47_0789 (A0A2U9TE81)
  L-homoserine + NAD(+) = L-aspartate 4-semialdehyde + NADH + H(+) [RHEA:15757]
  L-homoserine + NADP(+) = L-aspartate 4-semialdehyde + NADPH + H(+) [RHEA:15761]
Step 4 of 5: homoserine kinase (EC 2.7.1.39). Genes: thrB (C9I47_2776, A0A2U9TB93)
  L-homoserine + ATP = O-phospho-L-homoserine + ADP + H(+) [RHEA:13985]

Not placed at a step:
Other members. Genes: C9I47_0891 (A0A2U9T4U4)
